Target: Cd302
Organism: Mus musculus (translated from human by orthology)
Identifier: Q9DCG2
Protein name: CD302 antigen

Regulation collected from pathway and interaction resources:
Ar (Androgen receptor) regulates transcription of Cd302 [HTRIdb; PMID 20610535]